D-alanine biosynthesis in Azomonas macrocytogenes

Class: Amino-acid biosynthesis. Proteins placed by automatic annotation (unreviewed entries).

Sub-pathway: D-alanine from L-alanine
Step 1 of 1: alanine racemase (EC 5.1.1.1). Genes: FHR87_000789 (A0A839T1M2)
  L-alanine = D-alanine [RHEA:20249]
